Organism: Lolium perenne
Source: MapMan bin assignment (PLAZA 5.0)

Genes assigned to this bin (1):
- V3.Lp_chr3_0G20954

MapMan bin: Protein translocation > nucleus > nucleocytoplasmic transport > nuclear pore complex (NPC) > central subcomplex > nucleoporin (NUP62)
Identifier: 23.5.1.1.6.2
Parent bin: Protein translocation > nucleus > nucleocytoplasmic transport > nuclear pore complex (NPC) > central subcomplex
